Carbohydrate-active enzymes of one genome, by CAZy family (locus or protein name [GenBank protein]).
Glycoside Hydrolases (GH) in 16 proteins; GlycosylTransferases (GT) in 29 proteins; Carbohydrate Esterases (CE) in 2 proteins; Carbohydrate-Binding Modules (CBM) in 4 proteins

GH3
  I3K84_06690 (NagZ) [QPN32287.1]
GH15
  I3K84_10525 [QPN29327.1]
GH23
  I3K84_10490 [QPN29320.1]
  I3K84_08825 [QPN32652.1]
  I3K84_17580 [QPN33113.1]
  I3K84_02340 [QPN31504.1]
  I3K84_20870 [QPN33272.1]
GH23+CBM50
  I3K84_02695 [QPN31564.1]
GH73
  I3K84_15020 (FlgJ) [QPN30138.1]
GH102
  I3K84_14060 [QPN29970.1]
GH103
  I3K84_04925 [QPN31969.1]
  I3K84_01500 (MltB) [QPN31357.1]
GHnc
  I3K84_18915 [QPN30804.1]
  I3K84_21310 [QPN33319.1]
  I3K84_01290 [QPN31323.1]
  I3K84_02615 (MltG) [QPN31553.1]
GT2
  I3K84_10090 [QPN32884.1]
  I3K84_10965 [QPN29408.1]
  I3K84_10255 [QPN32913.1]
  I3K84_12080 [QPN33060.1]
  I3K84_09225 [QPN32723.1]
  I3K84_10290 [QPN32920.1]
  I3K84_10325 [QPN32927.1]
GT2+GT2
  I3K84_10320 [QPN32926.1]
GT4
  I3K84_19405 [QPN30883.1]
  I3K84_21175 [QPN33188.1]
  I3K84_10315 [QPN32925.1]
  I3K84_19390 [QPN30880.1]
  I3K84_12085 [QPN29614.1]
GT19
  I3K84_06380 (LpxB) [QPN32234.1]
GT20
  I3K84_10530 (OtsA) [QPN29328.1]
GT28
  I3K84_18580 [QPN30748.1]
  I3K84_20310 [QPN31041.1]
  I3K84_15880 (MurG) [QPN30286.1]
GT30
  I3K84_03820 [QPN31771.1]
GT51
  I3K84_03515 [QPN31717.1]
  I3K84_09410 [QPN32756.1]
  I3K84_16305 (MtgA) [QPN30343.1]
  I3K84_06880 (PbpC) [QPN32322.1]
GT104
  I3K84_00635 (EarP) [QPN31203.1]
GT119
  I3K84_15875 (FtsW) [QPN30285.1]
  I3K84_16355 (RodA) [QPN30351.1]
GT121
  I3K84_12090 [QPN29615.1]
GTnc
  I3K84_12075 [QPN29613.1]
  I3K84_21195 [QPN33192.1]
CE4
  I3K84_18100 (PuuE) [QPN30669.1]
CE11
  I3K84_21955 [QPN33360.1]
CBM50
  I3K84_10365 (LysM) [QPN29295.1]
  I3K84_13855 [QPN29933.1]
  I3K84_18330 [QPN30709.1]

Together, these records describe Diaphorobacter sp. JS3051.